Organism: Enterococcus termitis. Proteins placed by automatic annotation (unreviewed entries).

Sub-pathway: sirohydrochlorin from precorrin-2
Step 1 of 1: precorrin-2 dehydrogenase (EC 1.3.1.76). Genes: BCR25_11275 (A0A1E5G8V7)
  precorrin-2 + NAD(+) = sirohydrochlorin + NADH + 2 H(+) [RHEA:15613]

Pathway: siroheme biosynthesis (porphyrin-containing compound metabolism) in Enterococcus termitis.
